Organism: Phocaeicola vulgatus CL09T03C04. Proteins placed by automatic annotation (unreviewed entries).

Sub-pathway: GMP from XMP (L-Gln route)
Step 1 of 1: GMP synthase (glutamine-hydrolyzing) (EC 6.3.5.2). Genes: guaA (HMPREF1058_02769, I9U2G9)
  XMP + L-glutamine + ATP + H2O = GMP + L-glutamate + AMP + diphosphate + 2 H(+) [RHEA:11680]

Not placed at a step:
Other members. Genes: HMPREF1058_02770 (I8ZMY0)

Pathway: GMP biosynthesis (purine metabolism) in Phocaeicola vulgatus CL09T03C04.
